Glycerol degradation via glycerol kinase pathway in Sporanaerobacter acetigenes DSM 13106

Class: Polyol metabolism. Proteins placed by automatic annotation (unreviewed entries).

Sub-pathway: sn-glycerol 3-phosphate from glycerol
Step 1 of 1: glycerol kinase (EC 2.7.1.30). Genes: glpK (SAMN02745180_00711, A0A1M5UNW0), glpK (SAMN02745180_02137, A0A1M5YEB6)
  glycerol + ATP = sn-glycerol 3-phosphate + ADP + H(+) [RHEA:21644]
